# External stimuli response > drought

Organism: Physcomitrium patens
Source: MapMan bin assignment (MapMan store resource 542)

External stimuli response > drought > stomatal closure signalling (6):
- pp3c14_1540v3.1
- pp3c17_13030v3.1
- pp3c17_13031v3.1
- pp3c1_39750v3.1
- pp3c2_19400v3.1
- pp3c3_8190v3.1

Identifier: 26.5
Parent bin: External stimuli response
Child terms with annotated genes: External stimuli response > drought > stomatal closure signalling (6)
